Folate transport and metabolism - Eulemur rufifrons (Bennett's brown lemur)
KEGG pathway eruf04981
Organism: Eulemur rufifrons (Bennett's brown lemur) (Eukaryotes > Animals > Mammals > Primates)
Genes are placed on KEGG's reference pathway by orthology. The organism may not use every step.
Only part of this genome's gene assignments is listed here.
Class: Organismal Systems > Digestive system

Genes
DHFR (138397896): dihydrofolate reductase [K00287; EC 1.5.1.3]
138398648: dihydrofolate reductase [K00287; EC 1.5.1.3]
BHMT (138398172): betaine-homocysteine S-methyltransferase [K00544; EC 2.1.1.5]
BHMT2 (138398148): homocysteine S-methyltransferase [K00547; EC 2.1.1.10]
MTR (138393415): 5-methyltetrahydrofolate--homocysteine methyltransferase [K00548; EC 2.1.1.13]
SHMT1 (138391877): glycine hydroxymethyltransferase [K00600; EC 2.1.2.1]
SHMT2 (138397500): glycine hydroxymethyltransferase [K00600; EC 2.1.2.1]
FPGS (138388500): folylpolyglutamate synthase [K01930; EC 6.3.2.17]
MTHFS (138381906): 5-formyltetrahydrofolate cyclo-ligase [K01934; EC 6.3.3.2]
138397058: solute carrier organic anion transporter family, member 1B [K05043]
ABCC1 (138394670): ATP-binding cassette, subfamily C (CFTR/MRP), member 1 [K05665; EC 7.6.2.3]
ABCC3 (138392071): ATP-binding cassette, subfamily C (CFTR/MRP), member 3 [K05667]
ABCC5 (138387990): ATP-binding cassette, subfamily C (CFTR/MRP), member 5 [K05668]
ABCC4 (138382608): ATP-binding cassette, subfamily C (CFTR/MRP), member 4 [K05673]
ABCG2 (138393881): ATP-binding cassette, subfamily G (WHITE), member 2 [K05681]
SLC22A6 (138384599): MFS transporter, OCT family, solute carrier family 22 (organic anion transporter), member 6 [K08203]
SLC22A8 (138385327): MFS transporter, OCT family, solute carrier family 22 (organic anion transporter), member 8 [K08205]
SLCO2B1 (138385167): solute carrier organic anion transporter family, member 2B [K14352]
FOLH1 (138385150): glutamate carboxypeptidase II (folate hydrolase 1) [K14592; EC 3.4.17.21]
SLC19A1 (138387784): solute carrier family 19 (folate transporter), member 1 [K14609]
SLC46A1 (138392007): MFS transporter, PCFT/HCP family, solute carrier family 46 (folate transporter), member 1 [K14613]
MTHFR (138390453): methylenetetrahydrofolate reductase (NADPH) [K25004; EC 1.5.1.53]
